# O-Antigen nucleotide sugar biosynthesis - Pseudoxanthomonas mexicana
KEGG pathway pmex00541
Organism: Pseudoxanthomonas mexicana (Prokaryotes > Bacteria > other Gammaproteobacteria > Pseudoxanthomonas)
Derived from the reference map by orthology, which does not show that the pathway is active here.
Class: Metabolism > Glycan biosynthesis and metabolism

The O-antigen is a repetitive glycan polymer with a repeat unit of two to six sugar residues, and comprises the outermost and immunogenic domain of the lipopolysaccharide (map00540). Most of the sugar residues are derived from nucleotide sugars and the genes for their biosynthesis seem to be well conserved among Gram-negative bacterial species. They include UDP-sugars synthesized from Glc-1P via UDP-Glc or from GlcNAc-1P via UDP-GlcNAc, GDP-sugars synthesized from Fru-6P via GDP-Man, and dTDP-sugars and CDP-sugars synthesized from Glc-1P via dTDP-Glc and CDP-Glc, respectively. CMP-sugars are also synthesized from UDP-GlcNAc. The O-antigen nucleotide sugar biosynthesis genes often form gene clusters with glycosyltransferase genes and other processing genes such as for translocation and polymerization.

[dTDP-L-Rha biosynthesis, Glc-1P => dTDP-L-Rha (module M00793, complete in this genome)]
(1) D-Glucose 1-phosphate => dTDP-glucose. dTTP + D-Glucose 1-phosphate <=> Diphosphate + dTDP-glucose (R02328, EC 2.7.7.24). Catalysed by glucose-1-phosphate thymidylyltransferase: rfbA (H4W19_08600).
(2) dTDP-glucose => dTDP-4-oxo-6-deoxy-D-glucose. dTDP-glucose <=> dTDP-4-oxo-6-deoxy-D-glucose + H2O (R06513, EC 4.2.1.46). Catalysed by dTDP-glucose 4,6-dehydratase: rfbB (H4W19_08605).
(3) dTDP-4-oxo-6-deoxy-D-glucose <=> dTDP-4-dehydro-beta-L-rhamnose (R06514, EC 5.1.3.13). Catalysed by dTDP-4-dehydrorhamnose 3,5-epimerase: rfbC (H4W19_08595).
(4) dTDP-4-dehydro-beta-L-rhamnose => dTDP-L-rhamnose. dTDP-L-rhamnose + NADP+ <=> dTDP-4-dehydro-beta-L-rhamnose + NADPH + H+ (R02777, EC 1.1.1.133). Catalysed by dTDP-4-dehydrorhamnose reductase: rfbD (H4W19_08590).

[UDP-GalNAcA biosynthesis, UDP-GlcNAc => UDP-GalNAcA (module M01036, partly present)]
(1) UDP-N-acetyl-alpha-D-glucosamine => UDP-N-acetyl-2-amino-2-deoxy-D-glucuronate. UDP-N-acetyl-alpha-D-glucosamine + 2 NAD+ + H2O <=> UDP-N-acetyl-2-amino-2-deoxy-D-glucuronate + 2 NADH + 2 H+ (R00421, EC 1.1.1.136). Catalysed by UDP-N-acetyl-D-glucosamine/UDP-N-acetyl-D-galactosamine dehydrogenase: H4W19_07140.
(2) UDP-N-acetyl-2-amino-2-deoxy-D-glucuronate <=> UDP-N-acetyl-D-galactosaminuronic acid. Reaction R08706. No gene is listed for this step.
(3) From the substrate of step 1: UDP-N-acetyl-alpha-D-glucosamine => UDP-N-acetyl-D-galactosamine. Reaction R00418. No gene is listed for this step.
(4) UDP-N-acetyl-D-galactosamine => UDP-N-acetyl-D-galactosaminuronic acid. UDP-N-acetyl-D-galactosamine + 2 NAD+ + H2O <=> UDP-N-acetyl-D-galactosaminuronic acid + 2 NADH + 2 H+ (R06894, EC 1.1.1.-). Catalysed by UDP-N-acetyl-D-glucosamine/UDP-N-acetyl-D-galactosamine dehydrogenase: H4W19_07140.

[Further reactions]
* UDP-glucose => UDP-glucuronate. UDP-glucose + H2O + 2 NAD+ <=> UDP-glucuronate + 2 NADH + 2 H+ (R00286, EC 1.1.1.22). Catalysed by UDPglucose 6-dehydrogenase: H4W19_03175.
* UDP-N-acetyl-alpha-D-glucosamine <=> UDP-N-acetyl-D-mannosamine (R00420, EC 5.1.3.14). Catalysed by UDP-N-acetylglucosamine 2-epimerase (non-hydrolysing): wecB (H4W19_16455).
* D-Mannose 1-phosphate <=> GDP-mannose. GTP + D-Mannose 1-phosphate <=> Diphosphate + GDP-mannose (R00885, EC 2.7.7.13). Catalysed by mannose-1-phosphate guanylyltransferase / mannose-6-phosphate isomerase: H4W19_08825.
* D-Glucose 1-phosphate <=> UDP-glucose. UTP + D-Glucose 1-phosphate <=> Diphosphate + UDP-glucose (R00289, EC 2.7.7.9). Catalysed by UTP--glucose-1-phosphate uridylyltransferase: galU (H4W19_04955).
* N-Acetyl-alpha-D-glucosamine 1-phosphate => UDP-N-acetyl-alpha-D-glucosamine. UTP + N-Acetyl-alpha-D-glucosamine 1-phosphate <=> Diphosphate + UDP-N-acetyl-alpha-D-glucosamine (R00416, EC 2.7.7.23). Catalysed by bifunctional UDP-N-acetylglucosamine pyrophosphorylase / glucosamine-1-phosphate N-acetyltransferase: glmU (H4W19_11540).

[Other genes on the map]
* galE (H4W19_07135): UDP-glucose 4-epimerase GalE [K01784; EC 5.1.3.2]
* H4W19_07145: NAD-dependent epimerase [K08679; EC 5.1.3.6]

[Compounds on the reference map, across all species]
UDP-glucose; UDP-N-acetyl-alpha-D-glucosamine; UDP-alpha-D-galactose; D-Fructose 6-phosphate; GDP-mannose; D-Glucose 1-phosphate; CMP-N-acetylneuraminate; UDP-glucuronate; UDP-N-acetyl-D-galactosamine; N-Acetylneuraminate; D-Mannose 6-phosphate; GDP-L-fucose; CDP-glucose; UDP-D-galacturonate; D-Mannose 1-phosphate; N-Acetyl-D-mannosamine; dTDP-4-dehydro-beta-L-rhamnose; dTDP-glucose; UDP-N-acetyl-D-mannosamine; CDP-4-dehydro-6-deoxy-D-glucose; GDP-4-dehydro-6-deoxy-D-mannose; CDP-abequose; UDP-L-iduronate; GDP-6-deoxy-D-talose; GDP-6-deoxy-D-mannose; dTDP-6-deoxy-beta-L-talose; dTDP-L-rhamnose; CDP-3,6-dideoxy-D-glucose; CDP-3,6-dideoxy-D-mannose; UDP-alpha-D-galactofuranose; dTDP-4-amino-4,6-dideoxy-D-glucose; CDP-4-dehydro-3,6-dideoxy-D-glucose; dTDP-4-amino-4,6-dideoxy-D-galactose; N-Acetyl-alpha-D-glucosamine 1-phosphate; UDP-N-acetyl-2-amino-2-deoxy-D-glucuronate; UDP-2-acetamido-4-dehydro-2,6-dideoxyglucose; UDP-2-acetamido-4-amino-2,4,6-trideoxy-alpha-D-glucose; dTDP-4-acetamido-4,6-dideoxy-D-glucose; UDP-N-acetyl-D-mannosaminouronate; dTDP-D-fucose; dTDP-4-oxo-6-deoxy-D-glucose; dTDP-3-oxo-6-deoxy-D-glucose; dTDP-3-amino-3,6-dideoxy-D-glucose; UDP-N-acetyl-D-galactosaminuronic acid; CDP-4-dehydro-3,6-dideoxy-D-glucose epimer; CDP-ascarylose; UDP-2,3-diacetamido-2,3-dideoxy-alpha-D-glucuronate; UDP-2,3-diacetamido-2,3-dideoxy-alpha-D-mannuronate; UDP-2-acetamido-2,6-dideoxy-beta-L-arabino-hexos-4-ulose; dTDP-3-amino-3,6-dideoxy-alpha-D-galactopyranose; dTDP-3-dehydro-6-deoxy-alpha-D-galactopyranose; UDP-4-amino-4,6-dideoxy-N-acetyl-beta-L-altrosamine; UDP-2,4-bis(acetamido)-2,4,6-trideoxy-beta-L-altropyranose; 2,4-Bis(acetamido)-2,4,6-trideoxy-beta-L-altropyranose; Pseudaminic acid; CMP-pseudaminic acid; dTDP-3-acetamido-3,6-dideoxy-alpha-D-galactopyranose; UDP-2-acetamido-3-amino-2,3-dideoxy-alpha-D-glucuronate; UDP-2-acetamido-2-deoxy-alpha-D-ribo-hex-3-uluronate; dTDP-4-acetamido-4,6-dideoxy-alpha-D-galactose; GDP-4-dehydro-3,6-dideoxy-alpha-D-mannose; GDP-beta-L-colitose; GDP-4-amino-4,6-dideoxy-alpha-D-mannose; GDP-4-acetamido-4,6-dideoxy-alpha-D-mannose; dTDP-alpha-D-fucofuranose; UDP-2-acetamido-2,6-dideoxy-beta-L-talose; UDP-2-acetamido-2,6-dideoxy-beta-L-lyxo-4-hexulose; UDP-N-acetyl-beta-L-fucosamine; UDP-2-acetamido-2-deoxy-alpha-D-galacturonamide; UDP-2,3-dideoxy-2-acetamido-3-acetamidino-alpha-D-mannuronic acid; UDP-2-acetamido-4-(D-alanylamino)-2,4,6-trideoxy-alpha-D-glucopyranose; UDP-2-acetamido-4-(D-alanylamino)-2,4,6-trideoxy-alpha-D-mannopyranose; 2-Acetamido-4-(D-alanylamino)-2,4,6-trideoxy-D-mannopyranose; 5-N-Acetyl-7-N-(D-alanyl)-legionaminic acid; CMP-5-N-acetyl-7-N-(D-alanyl)-legionaminic acid; UDP-2,4-diacetamido-2,4,6-trideoxy-beta-L-idose; UDP-2,4-diacetamido-2,4,6-trideoxy-beta-L-gulose; 2,4-Diacetamido-2,4,6-trideoxy-beta-L-gulose; 5,7-Diacetamido-3,5,7,9-tetradeoxy-L-glycero-D-galacto-non-2-ulosonic acid; CMP-5,7-diacetamido-3,5,7,9-tetradeoxy-L-glycero-D-galacto-non-2-ulosonic acid; dTDP-3-acetamido-3,6-dideoxy-alpha-D-glucose; UDP-2-acetamido-2,6-dideoxy-beta-L-mannose; UDP-2-acetamido-2,6-dideoxy-beta-L-glucose; UDP-2-acetamido-2,6-dideoxy-alpha-D-galactose; UDP-2-acetamido-2,6-dideoxy-alpha-D-glucose; UDP-2,6-dideoxy-2-acetamidino-beta-L-galactose; UDP-4-amino-4,6-dideoxy-N-acetyl-beta-L-idosamine; GDP-N-formyl-alpha-D-perosamine; UDP-2-acetamido-4-amino-2,4,6-trideoxy-D-galactose; UDP-2-acetamido-2-deoxy-L-altruronic acid

[Modules complete in this genome]
* CMP-KDO biosynthesis, ribulose-5P => CMP-KDO (M00063)
* dTDP-L-Rha biosynthesis, Glc-1P => dTDP-L-Rha (M00793)

[Related pathways]
* Amino sugar and nucleotide sugar metabolism
